Fatty acid biosynthesis in Acyrthosiphon pisum

Class: Lipid metabolism. Proteins placed by automatic annotation (unreviewed entries).

Member: very-long-chain (3R)-3-hydroxyacyl-CoA dehydratase (EC 4.2.1.134). Genes: ACYPI000022 (C4WTW6), Q1ZZP8
  a very-long-chain (3R)-3-hydroxyacyl-CoA = a very-long-chain (2E)-enoyl-CoA + H2O [RHEA:45812]
Other members. Genes: 100144797 (A0A8R1TCA9)
